Organism: Cucumis sativus
Source: MapMan bin assignment (MapMan store resource 536)

Transcription factor (1):
csav3_1g000050

Substrate(LEAFY) adaptor of regulatory SCF ubiquitin ligase (1):
csav3_1g010110

Accessory protein (1):
csav3_3g009020

AP3-PISTILLATA heterodimer (2):
csav3_3g045590, csav3_4g028010

Regulatory protein (3):
csav3_1g006220, csav3_4g010080, csav3_6g033800

Regulatory protein (4):
csav3_2g030300, csav3_4g014770, csav3_6g045010, csav3_7g006940

Regulatory protein (2):
csav3_3g036660, csav3_6g040320

Regulatory protein (5):
csav3_6g008200, csav3_4g010090, csav3_1g006210, csav3_6g033790, csav3_6g006010

MapMan bin: Plant reproduction > flowering > floral meristem identity control
Identifier: 28.1.4
Parent bin: Plant reproduction > flowering
Child terms with annotated genes: Plant reproduction > flowering > floral meristem identity control > transcription factor (LEAFY) (1); Plant reproduction > flowering > floral meristem identity control > substrate(LEAFY) adaptor of regulatory SCF ubiquitin ligase (UFO) (1); Plant reproduction > flowering > floral meristem identity control > accessory protein (LMI2) (1); Plant reproduction > flowering > floral meristem identity control > AP3-PISTILLATA organ-identity heterodimer (2); Plant reproduction > flowering > floral meristem identity control > regulatory protein (AP1/CAL/FUL) (3); Plant reproduction > flowering > floral meristem identity control > regulatory protein (SVP/AGL24) (4); Plant reproduction > flowering > floral meristem identity control > regulatory protein (LMI1) (2); Plant reproduction > flowering > floral meristem identity control > regulatory protein (SEPALLATA) (5)
